Organism: Actinomadura harenae. Proteins placed by automatic annotation (unreviewed entries).

Sub-pathway: (R)-pantoate from 3-methyl-2-oxobutanoate
Step 1 of 2: 3-methyl-2-oxobutanoate hydroxymethyltransferase (EC 2.1.2.11). Genes: panB (EBO15_28665, A0A3M2LQM0)
  (6R)-5,10-methylene-5,6,7,8-tetrahydrofolate + 3-methyl-2-oxobutanoate + H2O = 2-dehydropantoate + (6S)-5,6,7,8-tetrahydrofolate [RHEA:11824]

Sub-pathway: beta-alanine from L-aspartate
Step 1 of 1: aspartate 1-decarboxylase (EC 4.1.1.11). Genes: panD (EBO15_10560, A0A3M2M9S7)
  L-aspartate + H(+) = beta-alanine + CO2 [RHEA:19497]

Sub-pathway: (R)-pantothenate from (R)-pantoate and beta-alanine
Step 1 of 1: pantoate--beta-alanine ligase (AMP-forming) (EC 6.3.2.1). Genes: panC (EBO15_10555, A0A3M2M6C8)
  (R)-pantoate + beta-alanine + ATP = (R)-pantothenate + AMP + diphosphate + H(+) [RHEA:10912]

Pathway: (R)-pantothenate biosynthesis (cofactor biosynthesis) in Actinomadura harenae.
